IMP biosynthesis via de novo pathway in Fimbriimonas ginsengisoli Gsoil 348

Class: Purine metabolism. Proteins placed by automatic annotation (unreviewed entries).

Sub-pathway: IMP from 5-formamido-1-(5-phospho-D-ribosyl)imidazole-4-carboxamide
Step 1 of 1: IMP cyclohydrolase (EC 3.5.4.10); phosphoribosylaminoimidazolecarboxamide formyltransferase (EC 2.1.2.3). Genes: purH (OP10G_2275, A0A068NQ21)
  IMP + H2O = 5-formamido-1-(5-phospho-D-ribosyl)imidazole-4-carboxamide [RHEA:18445]
  (6R)-10-formyltetrahydrofolate + 5-amino-1-(5-phospho-beta-D-ribosyl)imidazole-4-carboxamide = 5-formamido-1-(5-phospho-D-ribosyl)imidazole-4-carboxamide + (6S)-5,6,7,8-tetrahydrofolate [RHEA:22192]

Sub-pathway: N(1)-(5-phospho-D-ribosyl)glycinamide from 5-phospho-alpha-D-ribose 1-diphosphate
Step 1 of 2: amidophosphoribosyltransferase (EC 2.4.2.14). Genes: purF (OP10G_4652, A0A068NYC8)
  5-phospho-beta-D-ribosylamine + L-glutamate + diphosphate = 5-phospho-alpha-D-ribose 1-diphosphate + L-glutamine + H2O [RHEA:14905]
Step 2 of 2: phosphoribosylamine--glycine ligase (EC 6.3.4.13). Genes: purD (OP10G_3443, A0A068NTP2)
  5-phospho-beta-D-ribosylamine + glycine + ATP = N(1)-(5-phospho-beta-D-ribosyl)glycinamide + ADP + phosphate + H(+) [RHEA:17453]

Sub-pathway: N(2)-formyl-N(1)-(5-phospho-D-ribosyl)glycinamide from N(1)-(5-phospho-D-ribosyl)glycinamide (10-formyl THF route)
Step 1 of 1: phosphoribosylglycinamide formyltransferase 1 (EC 2.1.2.2). Genes: purN (OP10G_2193, A0A068NQ97)
  N(1)-(5-phospho-beta-D-ribosyl)glycinamide + (6R)-10-formyltetrahydrofolate = N(2)-formyl-N(1)-(5-phospho-beta-D-ribosyl)glycinamide + (6S)-5,6,7,8-tetrahydrofolate + H(+) [RHEA:15053]

Sub-pathway: 5-amino-1-(5-phospho-D-ribosyl)imidazole from N(2)-formyl-N(1)-(5-phospho-D-ribosyl)glycinamide
Step 1 of 2: phosphoribosylformylglycinamidine synthase (EC 6.3.5.3). Genes: purS (OP10G_1891, A0A068NUG2), purL (OP10G_3721, A0A068NYM6)
  N(2)-formyl-N(1)-(5-phospho-beta-D-ribosyl)glycinamide + L-glutamine + ATP + H2O = 2-formamido-N(1)-(5-O-phospho-beta-D-ribosyl)acetamidine + L-glutamate + ADP + phosphate + H(+) [RHEA:17129]
Step 1 of 2: phosphoribosylformylglycinamidine synthase (EC 6.3.5.3); glutaminase (EC 3.5.1.2). Genes: purQ (OP10G_2157, A0A068NRZ2)
  N(2)-formyl-N(1)-(5-phospho-beta-D-ribosyl)glycinamide + L-glutamine + ATP + H2O = 2-formamido-N(1)-(5-O-phospho-beta-D-ribosyl)acetamidine + L-glutamate + ADP + phosphate + H(+) [RHEA:17129]
  L-glutamine + H2O = L-glutamate + NH4(+) [RHEA:15889]
Step 2 of 2: phosphoribosylformylglycinamidine cyclo-ligase (EC 6.3.3.1). Genes: purM (OP10G_3697, A0A068NWF0)
  2-formamido-N(1)-(5-O-phospho-beta-D-ribosyl)acetamidine + ATP = 5-amino-1-(5-phospho-beta-D-ribosyl)imidazole + ADP + phosphate + H(+) [RHEA:23032]

Sub-pathway: 5-amino-1-(5-phospho-D-ribosyl)imidazole-4-carboxylate from 5-amino-1-(5-phospho-D-ribosyl)imidazole (N5-CAIR route)
Step 1 of 2: 5-(carboxyamino)imidazole ribonucleotide synthase (EC 6.3.4.18). Genes: purK (OP10G_2345, A0A068NQ75)
  5-amino-1-(5-phospho-beta-D-ribosyl)imidazole + hydrogencarbonate + ATP = 5-carboxyamino-1-(5-phospho-D-ribosyl)imidazole + ADP + phosphate + 2 H(+) [RHEA:19317]
Step 2 of 2: 5-(carboxyamino)imidazole ribonucleotide mutase (EC 5.4.99.18). Genes: purE (OP10G_2933, A0A068NS78)
  5-carboxyamino-1-(5-phospho-D-ribosyl)imidazole + H(+) = 5-amino-1-(5-phospho-D-ribosyl)imidazole-4-carboxylate [RHEA:13193]

Sub-pathway: 5-amino-1-(5-phospho-D-ribosyl)imidazole-4-carboxamide from 5-amino-1-(5-phospho-D-ribosyl)imidazole-4-carboxylate
Step 1 of 2: phosphoribosylaminoimidazolesuccinocarboxamide synthase (EC 6.3.2.6). Genes: purC (OP10G_2930, A0A068NRW4)
  5-amino-1-(5-phospho-D-ribosyl)imidazole-4-carboxylate + L-aspartate + ATP = (2S)-2-[5-amino-1-(5-phospho-beta-D-ribosyl)imidazole-4-carboxamido]succinate + ADP + phosphate + 2 H(+) [RHEA:22628]
Step 2 of 2: adenylosuccinate lyase (EC 4.3.2.2). Genes: OP10G_4001 (A0A068NYT2)
  (2S)-2-[5-amino-1-(5-phospho-beta-D-ribosyl)imidazole-4-carboxamido]succinate = 5-amino-1-(5-phospho-beta-D-ribosyl)imidazole-4-carboxamide + fumarate [RHEA:23920]
  N(6)-(1,2-dicarboxyethyl)-AMP = fumarate + AMP [RHEA:16853]
